Organism: Streptococcus ictaluri 707-05. Proteins placed by automatic annotation (unreviewed entries).

Other members. Genes: lspA (STRIC_1418, G5K3P7)

Pathway: lipoprotein biosynthesis (signal peptide cleavage) (protein modification) in Streptococcus ictaluri 707-05.
